Organism: Macaca mulatta

Ligands in cell-cell communication lists:
- CCL20: listed by ConnectomeDB2025; inferred from the human pair; PMID 10521347, 12081481, 9169459, 9223454, 9294137
- DEFB1 (Beta-defensin 1): listed by ConnectomeDB2025; inferred from the human pair; PMID 25122636
- LOC114680396: listed by ConnectomeDB2025; inferred from the human pair; PMID 11714836, 10521347, 20483750
- LOC694235: listed by ConnectomeDB2025; inferred from the human pair; PMID 20483750, 23390582

Receptor: CCR6